Pentose phosphate pathway in Stackebrandtia albiflava

Class: Carbohydrate degradation. Proteins placed by automatic annotation (unreviewed entries).

Sub-pathway: D-glyceraldehyde 3-phosphate and beta-D-fructose 6-phosphate from D-ribose 5-phosphate and D-xylulose 5-phosphate (non-oxidative stage)
Step 2 of 3: transaldolase (EC 2.2.1.2). Genes: tal (LX16_1519, A0A562VD72)
  D-sedoheptulose 7-phosphate + D-glyceraldehyde 3-phosphate = D-erythrose 4-phosphate + beta-D-fructose 6-phosphate [RHEA:17053]

Sub-pathway: D-ribulose 5-phosphate from D-glucose 6-phosphate (oxidative stage)
Step 1 of 3: glucose-6-phosphate dehydrogenase (NADP(+)) (EC 1.1.1.49); glucose-6-phosphate dehydrogenase [NAD(P)(+)] (EC 1.1.1.363). Genes: zwf (LX16_1517, A0A562VD37)
  D-glucose 6-phosphate + NADP(+) = 6-phospho-D-glucono-1,5-lactone + NADPH + H(+) [RHEA:15841]
Step 2 of 3: 6-phosphogluconolactonase (EC 3.1.1.31). Genes: pgl (LX16_1515, A0A562VDB1)
  6-phospho-D-glucono-1,5-lactone + H2O = 6-phospho-D-gluconate + H(+) [RHEA:12556]
